Pyridoxal 5'-phosphate biosynthesis in Streptomyces tateyamensis

Class: Cofactor biosynthesis. Proteins placed by automatic annotation (unreviewed entries).

Member: pyridoxal 5'-phosphate synthase (glutamine hydrolyzing) (EC 4.3.3.6). Genes: pdxS (C7C46_22935, A0A2V4MY03)
  aldehydo-D-ribose 5-phosphate + D-glyceraldehyde 3-phosphate + L-glutamine = pyridoxal 5'-phosphate + L-glutamate + phosphate + 3 H2O + H(+) [RHEA:31507]
Member: pyridoxal 5'-phosphate synthase (glutamine hydrolyzing) (EC 4.3.3.6); glutaminase (EC 3.5.1.2). Genes: pdxT (C7C46_22930, A0A2V4NLS4)
  aldehydo-D-ribose 5-phosphate + D-glyceraldehyde 3-phosphate + L-glutamine = pyridoxal 5'-phosphate + L-glutamate + phosphate + 3 H2O + H(+) [RHEA:31507]
  L-glutamine + H2O = L-glutamate + NH4(+) [RHEA:15889]
